Organism: Arabidopsis thaliana
Source: MapMan bin assignment (MapMan store resource 532)

Subgroup 1 (1):
- CCP2 (ubiquitin-fold modifier)

E1 (1):
AT1G05350

E2 (1):
- AT1G27530 (ubiquitin-fold modifier-conjugating enzyme)

E3 (1):
AT3G46220

Substrate adaptor (1):
AT4G27120

MapMan bin: Protein homeostasis > ubiquitin-proteasome system > ubiquitin-fold protein conjugation > UFM conjugation
Identifier: 19.2.2.6
Parent bin: Protein homeostasis > ubiquitin-proteasome system > ubiquitin-fold protein conjugation
Child terms with annotated genes: Protein homeostasis > ubiquitin-proteasome system > ubiquitin-fold protein conjugation > UFM conjugation > ubiquitin-fold protein (UFM) (1); Protein homeostasis > ubiquitin-proteasome system > ubiquitin-fold protein conjugation > UFM conjugation > UFM-activating E1 protein (1); Protein homeostasis > ubiquitin-proteasome system > ubiquitin-fold protein conjugation > UFM conjugation > UFM-conjugation E2 protein (1); Protein homeostasis > ubiquitin-proteasome system > ubiquitin-fold protein conjugation > UFM conjugation > UFM-ligase E3 protein (1); Protein homeostasis > ubiquitin-proteasome system > ubiquitin-fold protein conjugation > UFM conjugation > substrate adaptor protein (DDRGK1) (1)
